CTP biosynthesis via de novo pathway in Cynara cardunculus var. scolymus

Class: Pyrimidine metabolism. Proteins placed by automatic annotation (unreviewed entries).

Sub-pathway: CTP from UDP
Step 2 of 2: CTP synthase (glutamine hydrolyzing) (EC 6.3.4.2). Genes: Ccrd_017684 (A0A103Y7M5), Ccrd_017294 (A0A103Y8C8), Ccrd_013180 (A0A118K530), Ccrd_018492 (A0A124SFH2)
  UTP + L-glutamine + ATP + H2O = CTP + L-glutamate + ADP + phosphate + 2 H(+) [RHEA:26426]

Not placed at a step:
Other members. Genes: Ccrd_007529 (A0A103XGQ3), Ccrd_005750 (A0A103XK32), Ccrd_021834 (A0A118JZI5)
